Efferocytosis - Hibiscus syriacus (Rose-of-Sharon)
KEGG pathway hsyr04148
Organism: Hibiscus syriacus (Rose-of-Sharon) (Eukaryotes > Plants > Eudicots > Mallow family)
Genes are placed on KEGG's reference pathway by orthology. The organism may not use every step.
Class: Cellular Processes > Transport and catabolism

Interactions and regulation (reference wiring, genes placed by orthology)
  Key: -> activation, -| inhibition, => induced expression, =| repressed expression, --- binding, -+- dissociation, ..> indirect effect, -/- lost interaction, ... state change.
  120128085 [DRS2] group (120128085 [DRS2], 120130449 [DRS2], 120133889 [DRS2], 120141923 [DRS2], 120143886 [DRS2], 120145319 [DRS2], 120172874 [DRS2], 120195941 [DRS2], 120204387 [DRS2], 120213193 [DRS2], 120218116 [DRS2]) ... Phosphatidylserine
  120117872 [MAP2K1]/120166329 [MAP2K1]/120167821 [MAP2K1] phosphorylates 120131765 [ERK]/120148255 [ERK]
  120131765 [ERK]/120148255 [ERK] => 120156751 [ATP2A] (indirect effect)
  120146913 [RAB5A] group (120146913 [RAB5A], 120148512 [RAB5A], 120174580 [RAB5A], 120120544 [RAB5B], 120123345 [RAB5B], 120149962 [RAB5B], 120166490 [RAB5B], 120218842 [RAB5B], 120217912 [RAB5C]) --- 120210317 [VPS3] group (120210317 [VPS3], 120127404 [VPS8], 120205576 [VPS8], 120133168 [VPS11], 120127055 [VPS16], 120130918 [VPS16], 120163278 [VPS16], 120160307 [VPS18], 120186525 [VPS18], 120175739 [VPS33A], 120217953 [VPS33A])
  S-Adenosyl-L-methionine -> 120123668 [DNMT3] group (120123668 [DNMT3], 120136536 [DNMT3], 120157601 [DNMT3], 120157700 [DNMT3], 120177741 [DNMT3], 120177972 [DNMT3], 120180561 [DNMT3], 120207617 [DNMT3])
  120123668 [DNMT3] group -| 120152192 [DUSP2S] group (120152192 [DUSP2S], 120153239 [DUSP2S], 120163359 [DUSP2S], 120177207 [DUSP2S], 120196450 [DUSP2S]) (indirect effect)
  120152192 [DUSP2S] group -| 120131765 [ERK]/120148255 [ERK]
  120133168 [VPS11] group (120133168 [VPS11], 120127055 [VPS16], 120130918 [VPS16], 120163278 [VPS16], 120160307 [VPS18], 120186525 [VPS18], 120175739 [VPS33A], 120217953 [VPS33A], 120139317 [VPS39], 120196800 [VPS39], 120142005 [VPS41], 120189317 [VPS41], 120208261 [VPS41]) --- 120120668 [RAB7A] group (120120668 [RAB7A], 120125460 [RAB7A], 120129893 [RAB7A], 120133908 [RAB7A], 120155804 [RAB7A], 120157453 [RAB7A], 120157492 [RAB7A], 120171628 [RAB7A], 120175665 [RAB7A], 120177731 [RAB7A], 120177988 [RAB7A], 120180495 [RAB7A], 120191241 [RAB7A], 120199013 [RAB7A], 120212456 [RAB7A], 120214842 [RAB7A], 120218354 [RAB7A])

Genes
  120123783: cytochrome b-c1 complex subunit Rieske-4, mitochondrial-like [K00411; EC 7.1.1.8]
  120128051: cytochrome b-c1 complex subunit Rieske-3, mitochondrial-like [K00411; EC 7.1.1.8]
  120136262: cytochrome b-c1 complex subunit Rieske-4, mitochondrial-like [K00411; EC 7.1.1.8]
  120140960: cytochrome b-c1 complex subunit Rieske-2, mitochondrial-like [K00411; EC 7.1.1.8]
  120181715: cytochrome b-c1 complex subunit Rieske-4, mitochondrial-like [K00411; EC 7.1.1.8]
  120216147: cytochrome b-c1 complex subunit Rieske-4, mitochondrial-like [K00411; EC 7.1.1.8]
  120146381: triacylglycerol lipase 2-like [K01052; EC 3.1.1.13]
  120169403: triacylglycerol lipase 1 [K01052; EC 3.1.1.13]
  120207725: triacylglycerol lipase 2-like [K01052; EC 3.1.1.13]
  120130082: LOW QUALITY PROTEIN: arginase 1, mitochondrial-like [K01476; EC 3.5.3.1]
  120217108: arginase 1, mitochondrial isoform X1 [K01476; EC 3.5.3.1]
  120211026: uncharacterized protein LOC120211026 [K01581; EC 4.1.1.17]
  120213305: ornithine decarboxylase-like [K01581; EC 4.1.1.17]
  120117872: mitogen-activated protein kinase kinase 6 [K04368; EC 2.7.12.2]
  120166329: mitogen-activated protein kinase kinase 6-like [K04368; EC 2.7.12.2]
  120167821: mitogen-activated protein kinase kinase 6-like [K04368; EC 2.7.12.2]
  120131765: mitogen-activated protein kinase homolog NTF6-like [K04371; EC 2.7.11.24]
  120148255: mitogen-activated protein kinase homolog NTF6-like isoform X1 [K04371; EC 2.7.11.24]
  120113462: rac-like GTP-binding protein RAC1 [K04392]
  120114756: rac-like GTP-binding protein RHO1 [K04392]
  120118937: rac-like GTP-binding protein RHO1 [K04392]
  120121637: rac-like GTP-binding protein RHO1 [K04392]
  120123319: rac-like GTP-binding protein ARAC7 [K04392]
  120124261: rac-like GTP-binding protein RAC1 [K04392]
  120126592: rac-like GTP-binding protein ARAC7 [K04392]
  120132763: rac-like GTP-binding protein ARAC11 [K04392]
  120136127: rac-like GTP-binding protein ARAC11 [K04392]
  120137010: rac-like GTP-binding protein RAC1 [K04392]
  120140884: rac-like GTP-binding protein ARAC11 [K04392]
  120141607: rac-like GTP-binding protein RHO1 isoform X1 [K04392]
  120143902: rac-like GTP-binding protein ARAC8 isoform X1 [K04392]
  120145826: rac-like GTP-binding protein 5 [K04392]
  120146785: rac-like GTP-binding protein RAC9 [K04392]
  120154420: rac-like GTP-binding protein ARAC3 [K04392]
  120156626: rac-like GTP-binding protein ARAC7 [K04392]
  120157681: rac-like GTP-binding protein 5 isoform X1 [K04392]
  120160516: rac-like GTP-binding protein 5 [K04392]
  120164175: rac-like GTP-binding protein 5 isoform X1 [K04392]
  120164811: rac-like GTP-binding protein 5 [K04392]
  120166541: rac-like GTP-binding protein ARAC7 [K04392]
  120168214: rac-like GTP-binding protein RAC1 [K04392]
  120168980: rac-like GTP-binding protein 6 [K04392]
  120175945: rac-like GTP-binding protein RAC9 [K04392]
  120180475: rac-like GTP-binding protein ARAC3 isoform X1 [K04392]
  120181384: rac-like GTP-binding protein ARAC11 [K04392]
  120185936: rac-like GTP-binding protein 6 [K04392]
  120190507: rac-like GTP-binding protein 6 [K04392]
  120195282: rac-like GTP-binding protein ARAC11 [K04392]
  120195971: rac-like GTP-binding protein RAC9 [K04392]
  120199382: rac-like GTP-binding protein 5 [K04392]
  120200241: rac-like GTP-binding protein ARAC11 [K04392]
  120201436: rac-like GTP-binding protein 5 isoform X1 [K04392]
  120201850: rac-like GTP-binding protein ARAC7 [K04392]
  120203445: rac-like GTP-binding protein ARAC3 [K04392]
  120205874: rac-like GTP-binding protein RAC13 [K04392]
  120209840: rac-like GTP-binding protein RAC13 [K04392]
  120210429: rac-like GTP-binding protein RAC13 isoform X1 [K04392]
  120211394: rac-like GTP-binding protein ARAC3 [K04392]
  120215509: rac-like GTP-binding protein ARAC11 isoform X1 [K04392]
  120216628: rac-like GTP-binding protein RAC1 [K04392]
  120217682: rac-like GTP-binding protein RAC9 [K04392]
  120218832: rac-like GTP-binding protein ARAC7 [K04392]
  120152192: protein-tyrosine-phosphatase IBR5-like [K04459; EC 3.1.3.16, 3.1.3.48]
  120153239: LOW QUALITY PROTEIN: protein-tyrosine-phosphatase IBR5-like [K04459; EC 3.1.3.16, 3.1.3.48]
  120163359: dual specificity protein phosphatase 1-like [K04459; EC 3.1.3.16, 3.1.3.48]
  120177207: protein-tyrosine-phosphatase IBR5-like [K04459; EC 3.1.3.16, 3.1.3.48]
  120196450: protein-tyrosine-phosphatase IBR5-like [K04459; EC 3.1.3.16, 3.1.3.48]
  120183471: sphingosine kinase 1-like isoform X1 [K04718; EC 2.7.1.91]
  120210552: sphingosine kinase 1-like isoform X1 [K04718; EC 2.7.1.91]
  120156751: calcium-transporting ATPase 3, endoplasmic reticulum-type isoform X1 [K05853; EC 7.2.2.10]
  120146913: ras-related protein RABF2b-like [K07887]
  120148512: ras-related protein RABF2b-like [K07887]
  120174580: ras-related protein RABF1 [K07887]
  120120544: ras-related protein Rab5-like [K07888]
  120123345: ras-related protein Rab5-like [K07888]
  120149962: ras-related protein Rab5-like [K07888]
  120166490: ras-related protein RHN1-like [K07888]
  120218842: ras-related protein Rab5-like isoform X1 [K07888]
  120217912: ras-related protein RHN1-like [K07889]
  120120668: ras-related protein Rab7 [K07897; EC 3.6.5.2]
  120125460: ras-related protein Rab7 [K07897; EC 3.6.5.2]
  120129893: ras-related protein Rab7 [K07897; EC 3.6.5.2]
  120133908: ras-related protein Rab7-like [K07897; EC 3.6.5.2]
  120155804: ras-related protein Rab7-like [K07897; EC 3.6.5.2]
  120157453: ras-related protein Rab7-like [K07897; EC 3.6.5.2]
  120157492: ras-related protein Rab7-like [K07897; EC 3.6.5.2]
  120171628: ras-related protein Rab7-like [K07897; EC 3.6.5.2]
  120175665: ras-related protein Rab7-like [K07897; EC 3.6.5.2]
  120177731: ras-related protein Rab7-like [K07897; EC 3.6.5.2]
  120177988: ras-related protein Rab7-like [K07897; EC 3.6.5.2]
  120180495: ras-related protein Rab7-like [K07897; EC 3.6.5.2]
  120191241: ras-related protein Rab7-like [K07897; EC 3.6.5.2]
  120199013: ras-related protein Rab7-like [K07897; EC 3.6.5.2]
  120212456: ras-related protein Rab7-like [K07897; EC 3.6.5.2]
  120214842: ras-related protein Rab7-like [K07897; EC 3.6.5.2]
  120218354: ras-related protein Rab7-like [K07897; EC 3.6.5.2]
  120128085: phospholipid-transporting ATPase 1-like [K14802; EC 7.6.2.1]
  120130449: phospholipid-transporting ATPase 3-like isoform X1 [K14802; EC 7.6.2.1]
  120133889: phospholipid-transporting ATPase 3-like isoform X1 [K14802; EC 7.6.2.1]
  120141923: phospholipid-transporting ATPase 3-like [K14802; EC 7.6.2.1]
  120143886: phospholipid-transporting ATPase 3-like [K14802; EC 7.6.2.1]
  120145319: phospholipid-transporting ATPase 3-like [K14802; EC 7.6.2.1]
  120172874: phospholipid-transporting ATPase 1-like [K14802; EC 7.6.2.1]
  120195941: phospholipid-transporting ATPase 1-like [K14802; EC 7.6.2.1]
  120204387: phospholipid-transporting ATPase 1-like isoform X1 [K14802; EC 7.6.2.1]
  120213193: phospholipid-transporting ATPase 1-like [K14802; EC 7.6.2.1]
  120218116: phospholipid-transporting ATPase 1-like isoform X1 [K14802; EC 7.6.2.1]
  120123668: DNA (cytosine-5)-methyltransferase DRM1-like [K17398; EC 2.1.1.37]
  120136536: DNA (cytosine-5)-methyltransferase DRM1-like [K17398; EC 2.1.1.37]
  120157601: uncharacterized protein LOC120157601 [K17398; EC 2.1.1.37]
  120157700: uncharacterized protein LOC120157700 [K17398; EC 2.1.1.37]
  120177741: uncharacterized protein LOC120177741 [K17398; EC 2.1.1.37]
  120177972: uncharacterized protein LOC120177972 isoform X1 [K17398; EC 2.1.1.37]
  120180561: uncharacterized protein LOC120180561 [K17398; EC 2.1.1.37]
  120207617: DNA (cytosine-5)-methyltransferase DRM1-like isoform X1 [K17398; EC 2.1.1.37]
  120210317: LOW QUALITY PROTEIN: vacuolar sorting protein 3-like [K20177]
  120127404: LOW QUALITY PROTEIN: vacuolar protein sorting-associated protein 8 homolog [K20178]
  120205576: LOW QUALITY PROTEIN: vacuolar protein sorting-associated protein 8 homolog [K20178]
  120133168: LOW QUALITY PROTEIN: vacuolar protein-sorting-associated protein 11 homolog [K20179]
  120127055: protein VACUOLELESS1-like [K20180]
  120130918: LOW QUALITY PROTEIN: protein VACUOLELESS1-like [K20180]
  120163278: protein VACUOLELESS1-like [K20180]
  120160307: vacuolar sorting protein 18-like [K20181]
  120186525: LOW QUALITY PROTEIN: vacuolar sorting protein 18-like [K20181]
  120175739: vacuolar protein-sorting-associated protein 33 homolog [K20182]
  120217953: vacuolar protein-sorting-associated protein 33 homolog isoform X1 [K20182]
  120139317: vacuolar sorting protein 39-like [K20183]
  120196800: vacuolar sorting protein 39-like [K20183]
  120142005: vacuolar protein sorting-associated protein 41 homolog isoform X1 [K20184]
  120189317: vacuolar protein sorting-associated protein 41 homolog isoform X1 [K20184]
  120208261: vacuolar protein sorting-associated protein 41 homolog [K20184]
